A KEGG organism pathway
Organism: Streptomyces seoulensis (Prokaryotes > Bacteria > Actinomycetota > Streptomyces)
Genes are placed on KEGG's reference pathway by orthology. The organism may not use every step.

## Reactions
- 1-Hydroxymethylnaphthalene => 1-Naphthaldehyde. 1-Hydroxymethylnaphthalene + NAD+ <=> 1-Naphthaldehyde + NADH + H+ (R06917, EC 1.1.1.1). Catalysed by S-(hydroxymethyl)glutathione dehydrogenase / alcohol dehydrogenase: D0Z67_05470; alcohol dehydrogenase, propanol-preferring: D0Z67_25330.
- (2-Naphthyl)methanol => 2-Naphthaldehyde. (2-Naphthyl)methanol + NAD+ <=> 2-Naphthaldehyde + NADH + H+ (R06927, EC 1.1.1.1). Catalysed by S-(hydroxymethyl)glutathione dehydrogenase / alcohol dehydrogenase: D0Z67_05470; alcohol dehydrogenase, propanol-preferring: D0Z67_25330.

This pathway is Naphthalene degradation - Streptomyces seoulensis.
KEGG pathway sseo00626
Class: Metabolism > Xenobiotics biodegradation and metabolism
